Nutrient uptake > nitrogen assimilation > nitrate uptake system > nitrate-CPK-NLP signalling network > transcription factor (NLP6/7)
Arabidopsis thaliana, MapMan bin assignment (PLAZA 5.0)

Identifier: 25.1.2.4.2
Parent bin: Nutrient uptake > nitrogen assimilation > nitrate uptake system > nitrate-CPK-NLP signalling network

Genes assigned to this bin (2):
- AT1G64530 (Plant regulator RWP-RK family protein)
- NLP7 (NIN like protein 7)
